Pathway: Steroid biosynthesis - Sphingomonas alpina
KEGG pathway spap00100
Organism: Sphingomonas alpina (Prokaryotes > Bacteria > Alphaproteobacteria > Sphingomonas)
Genes are placed on KEGG's reference pathway by orthology. The organism may not use every step.
Class: Metabolism > Lipid metabolism

## Reactions
Delta7-Avenasterol => 5-Dehydroavenasterol. Delta7-Avenasterol + 2 Ferrocytochrome b5 + Oxygen + 2 H+ <=> 5-Dehydroavenasterol + 2 Ferricytochrome b5 + 2 H2O (R07486, EC 1.14.19.20). Catalysed by Delta7-sterol 5-desaturase: H3Z74_21155.
Episterol => 5-Dehydroepisterol. Episterol + 2 Ferrocytochrome b5 + Oxygen + 2 H+ <=> 5-Dehydroepisterol + 2 Ferricytochrome b5 + 2 H2O (R07491, EC 1.14.19.20). Catalysed by Delta7-sterol 5-desaturase: H3Z74_21155.
Lathosterol => 7-Dehydrocholesterol. Lathosterol + 2 Ferrocytochrome b5 + Oxygen + 2 H+ <=> 7-Dehydrocholesterol + 2 Ferricytochrome b5 + 2 H2O (R07215, EC 1.14.19.20). Catalysed by Delta7-sterol 5-desaturase: H3Z74_21155.
Episterol => 5,7,24(28)-Ergostatrienol. Episterol + 2 Ferrocytochrome b5 + Oxygen + 2 H+ <=> 5,7,24(28)-Ergostatrienol + 2 Ferricytochrome b5 + 2 H2O (R07505). Catalysed by Delta7-sterol 5-desaturase: H3Z74_21155.
